Organism: Aspergillus sclerotialis. Proteins placed by automatic annotation (unreviewed entries).

Sub-pathway: acetoacetate and fumarate from L-phenylalanine
Step 6 of 6: fumarylacetoacetase (EC 3.7.1.2). Genes: PHISCL_08555 (A0A3A2ZA44), PHISCL_08857 (A0A3A2ZNZ7)
  4-fumarylacetoacetate + H2O = acetoacetate + fumarate + H(+) [RHEA:10244]

Not placed at a step:
Other members. Genes: PHISCL_08554 (A0A3A2Z7M0), PHISCL_10181 (A0A3A2ZJY3), PHISCL_06983 (A0A3A2ZMX0)

Pathway: L-phenylalanine degradation (amino-acid degradation) in Aspergillus sclerotialis.
